Organism: Mycobacterium senuense. Proteins placed by automatic annotation (unreviewed entries).

Sub-pathway: XMP from IMP
Step 1 of 1: IMP dehydrogenase (EC 1.1.1.205). Genes: guaB (MSEN_00800, A0A7I9XFQ3)
  IMP + NAD(+) + H2O = XMP + NADH + H(+) [RHEA:11708]

Pathway: XMP biosynthesis via de novo pathway (purine metabolism) in Mycobacterium senuense.
